A KEGG organism pathway
Organism: Rhinopithecus roxellana (golden snub-nosed monkey) (Eukaryotes > Animals > Mammals > Primates)
The steps and any description are KEGG's general ones. This genome's genes are matched to them by orthology.

Interactions and regulation (reference wiring, genes placed by orthology):
* Key: -> activation, -| inhibition, => induced expression, =| repressed expression, --- binding, -+- dissociation, ..> indirect effect, -/- lost interaction, ... state change.
* NOS1 is linked to GUCY1A1 group (GUCY1A1, GUCY1A2, GUCY1B1, 104662724 [GUCY1B]) and HRAS/KRAS/NRAS via Nitric oxide
* HRAS/KRAS/NRAS -> BRAF/RAF1/ARAF
* BRAF/RAF1/ARAF -> MAP2K1/MAP2K2
* MAP2K1/MAP2K2 -> MAPK1/MAPK3
* MAPK1/MAPK3 -> PLA2G4A group (PLA2G4A, PLA2G4F, PLA2G4B, PLA2G4E, PLA2G4D, PLA2G4C, 115897634 [PLA2G4])
* PLA2G4A group is linked to PRKCA/PRKCB/PRKCG via Arachidonate
* PRKCA/PRKCB/PRKCG is linked to CACNA1A via Calcium cation
* CACNA1A is linked to Calcium cation via PRKCA/PRKCB/PRKCG
* GUCY1A1 group is linked to PRKG1/PRKG2 via 3',5'-Cyclic GMP
* PRKG1/PRKG2 -> PPP1R17
* PPP1R17 -| PPP2R1A group (PPP2R1A, PPP2R1B, PPP2CA, PPP2CB)
* PPP2R1A group -| MAP2K1/MAP2K2; MAPK1/MAPK3; PRKCA/PRKCB/PRKCG
* GRID2 is linked to L-Glutamate (relation type not given)
* GRM1 is linked to L-Glutamate (relation type not given)
* GRM1 -> GNA12 group (GNA12, GNAO1, GNAZ, GNAI3, GNAI2, GNAI1, GNAS, GNA13, 104663799 [GNAS]); GNAQ/GNA11
* GNAQ/GNA11 -> PLCB4 group (PLCB4, PLCB3, PLCB1, PLCB2)
* PLCB4 group is linked to PRKCA/PRKCB/PRKCG via Diacylglycerol
* PLCB4 group is linked to ITPR1/ITPR2/ITPR3 via D-myo-Inositol 1,4,5-trisphosphate
* GNA12 group -> PLA2G4A group
* GRIA1/GRIA2/GRIA3 is linked to L-Glutamate (relation type not given)
* GRIA1/GRIA2/GRIA3 -> LYN
* LYN -> PRKCA/PRKCB/PRKCG
* RYR1 is linked to Calcium cation and CACNA1A via PRKCA/PRKCB/PRKCG
* CRH -> CRHR1
* CRHR1 -> GNA12 group
* IGF1 -> IGF1R
* IGF1R -> GNA12 group

Genes:
* NOS1 (104675533): nitric oxide synthase, brain [K13240; EC 1.14.13.39]
* GUCY1A1 (104658100): guanylate cyclase soluble subunit alpha-1 isoform X1 [K12318; EC 4.6.1.2]
* GUCY1A2 (104655958): guanylate cyclase soluble subunit alpha-2 isoform X1 [K12318; EC 4.6.1.2]
* 104662724: LOW QUALITY PROTEIN: guanylate cyclase soluble subunit beta-2-like [K12319; EC 4.6.1.2]
* GUCY1B1 (104658102): guanylate cyclase soluble subunit beta-1 isoform X1 [K12319; EC 4.6.1.2]
* PRKG1 (104676729): cGMP-dependent protein kinase 1 isoform X1 [K07376; EC 2.7.11.12]
* PRKG2 (104654813): cGMP-dependent protein kinase 2 isoform X1 [K19477; EC 2.7.11.12]
* PPP1R17 (104654207): protein phosphatase 1 regulatory subunit 17 [K08067]
* PPP2R1A (104672685): serine/threonine-protein phosphatase 2A 65 kDa regulatory subunit A alpha isoform [K03456]
* PPP2R1B (104677337): serine/threonine-protein phosphatase 2A 65 kDa regulatory subunit A beta isoform isoform X1 [K03456]
* PPP2CA (104659809): serine/threonine-protein phosphatase 2A catalytic subunit alpha isoform [K04382; EC 3.1.3.16]
* PPP2CB (104668221): serine/threonine-protein phosphatase 2A catalytic subunit beta isoform [K04382; EC 3.1.3.16]
* HRAS (104654600): GTPase HRas isoform X1 [K02833]
* KRAS (104670041): GTPase KRas isoform X1 [K07827]
* NRAS (104669078): GTPase NRas [K07828]
* ARAF (104664593): serine/threonine-protein kinase A-Raf [K08845; EC 2.7.11.1]
* BRAF (104659700): serine/threonine-protein kinase B-raf isoform X2 [K04365; EC 2.7.11.1]
* RAF1 (104673299): RAF proto-oncogene serine/threonine-protein kinase isoform X2 [K04366; EC 2.7.11.1]
* MAP2K1 (104662575): dual specificity mitogen-activated protein kinase kinase 1 [K04368; EC 2.7.12.2]
* MAP2K2 (104665487): dual specificity mitogen-activated protein kinase kinase 2 [K04369; EC 2.7.12.2]
* MAPK1 (104676897): mitogen-activated protein kinase 1 [K04371; EC 2.7.11.24]
* MAPK3 (104681150): LOW QUALITY PROTEIN: mitogen-activated protein kinase 3 [K04371; EC 2.7.11.24]
* GRID2 (104679862): glutamate receptor ionotropic, delta-2 isoform X1 [K05207]
* GRM1 (104653776): metabotropic glutamate receptor 1 [K04603]
* GNAI3 (104655987): guanine nucleotide-binding protein G(i) subunit alpha [K04630]
* GNAI2 (104667102): guanine nucleotide-binding protein G(i) subunit alpha-2 isoform X1 [K04630]
* GNAI1 (104673307): guanine nucleotide-binding protein G(i) subunit alpha-1 [K04630]
* GNAO1 (104664017): guanine nucleotide-binding protein G(o) subunit alpha isoform X1 [K04534]
* GNAZ (104672492): guanine nucleotide-binding protein G(z) subunit alpha [K04535]
* GNAS (104663797): guanine nucleotide-binding protein G(s) subunit alpha isoforms XLas isoform X1 [K04632]
* 104663799: neuroendocrine secretory protein 55 [K04632]
* GNA12 (104664964): guanine nucleotide-binding protein subunit alpha-12 [K04346]
* GNA13 (104675436): guanine nucleotide-binding protein subunit alpha-13 [K04639]
* PLA2G4A (104664371): cytosolic phospholipase A2 isoform X1 [K16342; EC 3.1.1.4]
* PLA2G4F (104665267): cytosolic phospholipase A2 zeta [K16342; EC 3.1.1.4]
* PLA2G4B (104666910): cytosolic phospholipase A2 beta [K16342; EC 3.1.1.4]
* PLA2G4E (104666913): cytosolic phospholipase A2 epsilon isoform X1 [K16342; EC 3.1.1.4]
* PLA2G4D (104666914): cytosolic phospholipase A2 delta [K16342; EC 3.1.1.4]
* PLA2G4C (104673480): cytosolic phospholipase A2 gamma [K16342; EC 3.1.1.4]
* 115897634: cytosolic phospholipase A2 zeta-like [K16342; EC 3.1.1.4]
* PRKCA (104675428): protein kinase C alpha type isoform X1 [K02677; EC 2.7.11.13]
* PRKCB (104665907): protein kinase C beta type isoform X1 [K19662; EC 2.7.11.13]
* PRKCG (104676027): protein kinase C gamma type isoform X1 [K19663; EC 2.7.11.13]
* GNAQ (104663314): guanine nucleotide-binding protein G(q) subunit alpha [K04634]
* GNA11 (104665456): guanine nucleotide-binding protein subunit alpha-11 [K04635]
* PLCB4 (104655777): 1-phosphatidylinositol 4,5-bisphosphate phosphodiesterase beta-4 isoform X1 [K05858; EC 3.1.4.11]
* PLCB3 (104673127): 1-phosphatidylinositol 4,5-bisphosphate phosphodiesterase beta-3 [K05858; EC 3.1.4.11]
* PLCB1 (104668296): 1-phosphatidylinositol 4,5-bisphosphate phosphodiesterase beta-1 isoform X1 [K05858; EC 3.1.4.11]
* PLCB2 (104659669): 1-phosphatidylinositol 4,5-bisphosphate phosphodiesterase beta-2 isoform X1 [K05858; EC 3.1.4.11]
* GRIA1 (104674106): glutamate receptor 1 isoform X1 [K05197]
* GRIA2 (104658112): glutamate receptor 2 isoform X1 [K05198]
* GRIA3 (104658627): glutamate receptor 3 isoform X1 [K05199]
* LYN (104661780): tyrosine-protein kinase Lyn isoform X1 [K05854; EC 2.7.10.2]
* CACNA1A (104661142): voltage-dependent P/Q-type calcium channel subunit alpha-1A isoform X1 [K04344]
* ITPR1 (104664252): inositol 1,4,5-trisphosphate receptor type 1 isoform X1 [K04958]
* ITPR2 (104675331): inositol 1,4,5-trisphosphate receptor type 2 [K04959]
* ITPR3 (104658948): inositol 1,4,5-trisphosphate receptor type 3 [K04960]
* RYR1 (104679962): ryanodine receptor 1 isoform X1 [K04961]
* CRH (104668794): corticoliberin [K05256]
* CRHR1 (104682394): corticotropin-releasing factor receptor 1 [K04578]
* IGF1 (104657459): insulin-like growth factor I isoform X1 [K05459]
* IGF1R (104677192): insulin-like growth factor 1 receptor isoform X1 [K05087; EC 2.7.10.1]

Compounds on the reference map, across all species:
L-Glutamate; Calcium cation; Diacylglycerol; Arachidonate; Nitric oxide; 1,2-Diacyl-sn-glycerol; 3',5'-Cyclic GMP; D-myo-Inositol 1,4,5-trisphosphate; Sodium cation

This pathway is Long-term depression - Rhinopithecus roxellana (golden snub-nosed monkey).
KEGG pathway rro04730
Class: Organismal Systems > Nervous system

Cerebellar long-term depression (LTD), thought to be a molecular and cellular basis for cerebellar learning, is a process involving a decrease in the synaptic strength between parallel fiber (PF) and Purkinje cells (PCs) induced by the conjunctive activation of PFs and climbing fiber (CF). Multiple signal transduction pathways have been shown to be involved in this process. Activation of PFs terminating on spines in dendritic branchlets leads to glutamate release and activation of both AMPA and mGluRs. Activation of CFs, which make multiple synaptic contacts on proximal dendrites, also via AMPA receptors, opens voltage-gated calcium channels (VGCCs) and causes a generalized influx of calcium. These cellular signals, generated from two different synaptic origins, trigger a cascade of events culminating in a phosphorylation-dependent, long-term reduction in AMPA receptor sensitivity at the PF-PC synapse. This may take place either through receptor internalization and/or through receptor desensitization.

Related pathways:
* Calcium signaling pathway; Glutamatergic synapse
